Proline biosynthesis in Anaerohalosphaera lusitana ST-NAGAB-D1

Genome GCF_002007645.1 (Planctomycetota); 3 of 4 orthologous groups present.

- ProB, Glutamate 5-kinase (COG0263; EC 2.7.2.11): STSP2_RS06845 (WP_146661118.1, 366 aa)
  L-glutamate + ATP = L-glutamyl 5-phosphate + ADP
- ProA, Gamma-glutamyl phosphate reductase (COG0014; EC 1.2.1.41): STSP2_RS06840 (WP_146661116.1, 426 aa)
  L-glutamate 5-semialdehyde + phosphate + NADP(+) = L-glutamyl 5-phosphate + NADPH + H(+)
- ProC, Pyrroline-5-carboxylate reductase (COG0345; EC 1.5.1.2): STSP2_RS02905 (WP_146659703.1, 269 aa)
  (1) L-proline + NAD(+) = (S)-1-pyrroline-5-carboxylate + NADH + 2 H(+). (2) L-proline + NADP(+) = (S)-1-pyrroline-5-carboxylate + NADPH + 2 H(+)
Not found in this genome: OCDMu (COG2423)
